Organism: Solanum lycopersicum
Source: MapMan bin assignment (PLAZA 5.0)

Genes assigned to this bin (4):
LOC101263024, loxC, loxD, Solyc12g011033.1

MapMan bin: Phytohormone action > jasmonic acid > biosynthesis > 13-lipoxygenase (LOX)
Identifier: 11.7.1.2
Parent bin: Phytohormone action > jasmonic acid > biosynthesis
